Urea degradation in Humitalea rosea

Class: Nitrogen metabolism. Proteins placed by automatic annotation (unreviewed entries).

Sub-pathway: CO(2) and NH(3) from urea (urease route)
Step 1 of 1: urease (EC 3.5.1.5). Genes: ureA (C8P66_106129, A0A2W7IMR9), ureB (C8P66_106128, A0A2W7IPV5), ureC (C8P66_106127, A0A2W7J8M2)
  urea + 2 H2O + H(+) = hydrogencarbonate + 2 NH4(+) [RHEA:20557]
